MapMan bin: "lipid metabolism > exotics (steroids, squalene etc) > sphingolipids;lipid metabolism > FA desaturation > a hydroxylase"
Species: Chlamydomonas reinhardtii
Database: MapMan bin assignment (MapMan 3, JGI v5.5)
Parent bin: "lipid metabolism > exotics (steroids, squalene etc) > sphingolipids;lipid metabolism > FA desaturation

Genes assigned to this bin (1):
- CHLRE_12g496650v5 (uncharacterized protein)
